Organism: Kribbella pratensis. Proteins placed by automatic annotation (unreviewed entries).

Sub-pathway: 2-dehydro-3-deoxy-D-gluconate from pectin
Step 4 of 5: 5-dehydro-4-deoxy-D-glucuronate isomerase (EC 5.3.1.17). Genes: kduI (EV653_0370, A0A4R8CG22)
  5-dehydro-4-deoxy-D-glucuronate = 3-deoxy-D-glycero-2,5-hexodiulosonate [RHEA:23896]

Pathway: pectin degradation (glycan metabolism) in Kribbella pratensis.
